Organism: Botrytis galanthina. Proteins placed by automatic annotation (unreviewed entries).

Member: thymidylate synthase (EC 2.1.1.45). Genes: BGAL_0025g00030 (A0A4S8R8T2)
  dUMP + (6R)-5,10-methylene-5,6,7,8-tetrahydrofolate = 7,8-dihydrofolate + dTMP [RHEA:12104]

Pathway: dTTP biosynthesis (pyrimidine metabolism) in Botrytis galanthina.
